L-lysine biosynthesis via DAP pathway in Affinirhizobium rhizoryzae

Class: Amino-acid biosynthesis. Proteins placed by automatic annotation (unreviewed entries).

Sub-pathway: (S)-tetrahydrodipicolinate from L-aspartate
Step 1 of 4: aspartate kinase (EC 2.7.2.4). Genes: GGQ72_003108 (A0A7W6LK48)
  L-aspartate + ATP = 4-phospho-L-aspartate + ADP [RHEA:23776]
Step 2 of 4: aspartate-semialdehyde dehydrogenase (EC 1.2.1.11). Genes: asd (GGQ72_003915, A0A7W6LJ84)
  L-aspartate 4-semialdehyde + phosphate + NADP(+) = 4-phospho-L-aspartate + NADPH + H(+) [RHEA:24284]
Step 3 of 4: 4-hydroxy-tetrahydrodipicolinate synthase (EC 4.3.3.7). Genes: dapA (GGQ72_001159, A0A7W6PP40)
  L-aspartate 4-semialdehyde + pyruvate = (2S,4S)-4-hydroxy-2,3,4,5-tetrahydrodipicolinate + H2O + H(+) [RHEA:34171]
Step 4 of 4: 4-hydroxy-tetrahydrodipicolinate reductase (EC 1.17.1.8). Genes: dapB (GGQ72_002155, A0A7W6LFV6)
  (S)-2,3,4,5-tetrahydrodipicolinate + NAD(+) + H2O = (2S,4S)-4-hydroxy-2,3,4,5-tetrahydrodipicolinate + NADH + H(+) [RHEA:35323]
  (S)-2,3,4,5-tetrahydrodipicolinate + NADP(+) + H2O = (2S,4S)-4-hydroxy-2,3,4,5-tetrahydrodipicolinate + NADPH + H(+) [RHEA:35331]

Sub-pathway: LL-2,6-diaminopimelate from (S)-tetrahydrodipicolinate (succinylase route)
Step 1 of 3: 2,3,4,5-tetrahydropyridine-2,6-dicarboxylate N-succinyltransferase (EC 2.3.1.117). Genes: dapD (GGQ72_001935, A0A7W6LFT7)
  (S)-2,3,4,5-tetrahydrodipicolinate + succinyl-CoA + H2O = (S)-2-succinylamino-6-oxoheptanedioate + CoA [RHEA:17325]
Step 3 of 3: succinyl-diaminopimelate desuccinylase (EC 3.5.1.18). Genes: dapE (GGQ72_001936, A0A7W6LHU0)
  N-succinyl-(2S,6S)-2,6-diaminopimelate + H2O = (2S,6S)-2,6-diaminopimelate + succinate [RHEA:22608]

Sub-pathway: DL-2,6-diaminopimelate from LL-2,6-diaminopimelate
Step 1 of 1: diaminopimelate epimerase (EC 5.1.1.7). Genes: dapF (GGQ72_003277, A0A7W6PTE3)
  (2S,6S)-2,6-diaminopimelate = meso-2,6-diaminopimelate [RHEA:15393]

Sub-pathway: L-lysine from DL-2,6-diaminopimelate
Step 1 of 1: diaminopimelate decarboxylase (EC 4.1.1.20). Genes: lysA (GGQ72_003142, A0A7W6PT97)
  meso-2,6-diaminopimelate + H(+) = L-lysine + CO2 [RHEA:15101]
